# Glycerolipid metabolism - Neobacillus oceani
KEGG pathway noce00561
Organism: Neobacillus oceani (Prokaryotes > Bacteria > Bacilli > Neobacillus)
Genes are placed on KEGG's reference pathway by orthology. The organism may not use every step.
Only part of this genome's gene assignments is listed here.
Class: Metabolism > Lipid metabolism

Reactions:
Glycerol => sn-Glycerol 3-phosphate. ATP + Glycerol <=> ADP + sn-Glycerol 3-phosphate (R00847, EC 2.7.1.30). Catalysed by glycerol kinase: glpK (V1499_20235).
Diglucosyldiacylglycerol => Glycerophosphoglycoglycerolipid. Phosphatidylglycerol + Diglucosyldiacylglycerol <=> 1,2-Diacyl-sn-glycerol + Glycerophosphoglycoglycerolipid (R05081, EC 2.7.8.20). Catalysed by lipoteichoic acid synthase: V1499_03515, V1499_06585.
alpha-Kojibiosyldiacylglycerol => Glycerophosphoglycoglycerolipid. Phosphatidylglycerol + alpha-Kojibiosyldiacylglycerol <=> 1,2-Diacyl-sn-glycerol + Glycerophosphoglycoglycerolipid (R10849, EC 2.7.8.20). Catalysed by lipoteichoic acid synthase: V1499_03515, V1499_06585.
D-Glycerate => 2-Phospho-D-glycerate. D-Glycerate + ATP <=> 2-Phospho-D-glycerate + ADP (R08572, EC 2.7.1.165). Catalysed by glycerate 2-kinase: V1499_08060.
Acyl-[acyl-carrier protein] => Acyl phosphate. Acyl-[acyl-carrier protein] + Orthophosphate <=> Acyl phosphate + Acyl-carrier protein (R12240, EC 2.3.1.274). Catalysed by phosphate acyltransferase: plsX (V1499_09220).
